AMP biosynthesis via de novo pathway in Marinomonas ushuaiensis DSM 15871

Class: Purine metabolism. Proteins placed by automatic annotation (unreviewed entries).

Sub-pathway: AMP from IMP
Step 1 of 2: adenylosuccinate synthase (EC 6.3.4.4). Genes: purA (MUS1_15705, X7E3B6)
  IMP + L-aspartate + GTP = N(6)-(1,2-dicarboxyethyl)-AMP + GDP + phosphate + 2 H(+) [RHEA:15753]
Step 2 of 2: adenylosuccinate lyase (EC 4.3.2.2). Genes: MUS1_12455 (X7E6H0)
  (2S)-2-[5-amino-1-(5-phospho-beta-D-ribosyl)imidazole-4-carboxamido]succinate = 5-amino-1-(5-phospho-beta-D-ribosyl)imidazole-4-carboxamide + fumarate [RHEA:23920]
  N(6)-(1,2-dicarboxyethyl)-AMP = fumarate + AMP [RHEA:16853]
